DUMP biosynthesis in Aliiruegeria lutimaris

Class: Pyrimidine metabolism. Proteins placed by automatic annotation (unreviewed entries).

Sub-pathway: dUMP from dCTP (dUTP route)
Step 2 of 2: dUTP diphosphatase (EC 3.6.1.23). Genes: dut (SAMN04488026_100987, A0A1G8PSU0)
  dUTP + H2O = dUMP + diphosphate + H(+) [RHEA:10248]
